Amino acids and related molecules in Mastigocladus laminosus UU774
Subsystem of EMBL GEMs Mastigocladus laminosus UU774, a genome-scale metabolic model of Mastigocladus laminosus UU774. It holds 7 reactions and 4 genes.
The model file names no subsystems; reactions are grouped by the subsystem or pathway that their identifiers have in BiGG, VMH, KEGG or MetaCyc, so a group may be only a fragment of its pathway.

1. 2 3 diketo 5 methylthiopentyl 1 phosphate enolase, EC 3.1.3.77, 5.3.2.5
   2,3-diketo-5-methylthio-1-phosphopentane <=> H+ + 2 hydroxy 3 keto 5 methylthiopentenyl 1 phosphate  (cytosol)
   Genes: WP_017311347.1

2. 2 hydroxy 3 keto 5 methylthiopentenyl 1 phosphate phophatase
   H2O + 2 hydroxy 3 keto 5 methylthiopentenyl 1 phosphate => H+ + Phosphate + 1 2 dihydroxy 3 keto 5 methylthiopentene  (cytosol)

3. Formimidoylglutamase, EC 3.5.3.8
   H2O + N-Formimidoyl-L-glutamate => L-Glutamate + Formamide  (cytosol)
   Genes: WP_072046857.1

4. 3 hydroxyisobutyrate dehydrogenase
   NAD+ + 3-Hydroxy-2-methylpropanoate => H+ + NADH + 2R 2 Methyl 3 oxopropanoate  (cytosol)

5. Imidazole glycerol 3 phosphate synthase, EC 2.4.2.-, 4.1.3.-, 4.3.2.
   L-Glutamine + 5-[(5-phospho-1-deoxyribulos-1-ylamino)methylideneamino]-1-(5-phosphoribosyl)imidazole-4-carboxamide => 5-Amino-1-(5-Phospho-D-ribosyl)imidazole-4-carboxamide + D-erythro-1-(Imidazol-4-yl)glycerol 3-phosphate + L-Glutamate + 2 H+  (cytosol)
   Genes: WP_052508502.1

6. Imidazoleglycerol phosphate dehydratase, EC 4.2.1.19
   D-erythro-1-(Imidazol-4-yl)glycerol 3-phosphate + H+ => H2O + 3-(Imidazol-4-yl)-2-oxopropyl phosphate  (cytosol)

7. Methylmalonate semialdehyde dehydrogenase  acylating
   CoA + NAD+ + S Methylmalonate semialdehyde => CO2 + NADH + Propanoyl-CoA  (cytosol)
   Genes: WP_044450002.1

Genes: WP_017311347.1, WP_072046857.1, WP_052508502.1, WP_044450002.1